# Mismatch repair - Thermus aquaticus
KEGG pathway taq03430
Organism: Thermus aquaticus (Prokaryotes > Bacteria > Deinococcota > Thermus)
Projected from a reference pathway through KEGG orthologs, so not all of it need apply to this organism.
Class: Genetic Information Processing > Replication and repair

DNA mismatch repair (MMR) is a highly conserved biological pathway that plays a key role in maintaining genomic stability. MMR corrects DNA mismatches generated during DNA replication, thereby preventing mutations from becoming permanent in dividing cells. MMR also suppresses homologous recombination and was recently shown to play a role in DNA damage signaling. Defects in MMR are associated with genome-wide instability, predisposition to certain types of cancer including HNPCC, resistance to certain chemotherapeutic agents, and abnormalities in meiosis and sterility in mammalian systems. The Escherichia coli MMR pathway has been extensively studied and is well characterized. In E. coli, the mismatch-activated MutS-MutL-ATP complex licenses MutH to incise the nearest unmethylated GATC sequence. UvrD and an exonuclease generate a gap. This gap is filled by pol III and DNA ligase. The GATC sites are then methylated by Dam. Several human MMR proteins have been identified based on their homology to E. coli MMR proteins. These include human homologs of MutS and MutL. Although E. coli MutS and MutL proteins are homodimers, human MutS and MutL homologs are heterodimers. The role of hemimethylated dGATC sites as a signal for strand discrimination is not conserved from E. coli to human. Human MMR is presumed to be nick-directed in vivo, and is thought to discriminate daughter and template strands using a strand-specific nick.

Genes:
* TO73_0609: DNA mismatch repair protein MutS [K03555]
* TO73_2107: recombination inhibitory protein MutS2 [K07456]
* TO73_0610: DNA mismatch repair protein MutL [K03572]
* TO73_0178: UvrD/REP helicase [K03657; EC 5.6.2.4]
* TO73_0642: ATP-dependent DNA helicase UvrD/PcrA [K03657; EC 5.6.2.4]
* TO73_1287: single-stranded-DNA-specific exonuclease RecJ [K07462; EC 3.1.-.-]
* TO73_0127: single-stranded DNA-binding protein [K03111]
* TO73_2770: single-stranded DNA-binding protein [K03111]
* TO73_0028: DNA polymerase III alpha subunit [K02337; EC 2.7.7.7]
* TO73_0002: DNA polymerase III beta subunit [K02338; EC 2.7.7.7]
* TO73_0180: DNA polymerase III beta clamp processivity factor [K02338; EC 2.7.7.7]
* TO73_2118: DNA polymerase III delta prime subunit [K02343; EC 2.7.7.7]
* TO73_2159: DNA polymerase III subunits gamma and tau [K02343; EC 2.7.7.7]
* TO73_1484: DNA polymerase III delta subunit [K02340; EC 2.7.7.7]
* TO73_1159: DNA polymerase III alpha subunit [K02342; EC 2.7.7.7]
* TO73_1456: DNA polymerase III epsilon subunit [K02342; EC 2.7.7.7]
* TO73_1739: DNA ligase [K01972; EC 6.5.1.2]
